DTDP-L-rhamnose biosynthesis in Frondihabitans australicus

Class: Carbohydrate biosynthesis. Proteins placed by automatic annotation (unreviewed entries).

Other members. Genes: C8E83_0317 (A0A495IB51)
